Glycosphingolipid biosynthesis-ganglio series in Felis catus
Subsystem of 9685 (GEMsforTrophicLevels), a genome-scale metabolic model of Felis catus. It holds 37 reactions and 25 genes.

1. (N-Acetylneuraminyl)-Galactosylglucosylceramide N-Acetylgalactosaminyltransferase (HMR_0815), EC 2.4.1.92
   LacCer pool + UDP-N-acetyl-D-galactosamine => GA2 + H+ + UDP  (cytosol)
   Genes: ENSFCAG00000002090

2. Ganglioside Galactosyltransferase (HMR_0816), EC 2.4.1.62
   GA2 + UDP-galactose => GA1 + H+ + UDP  (cytosol)
   Genes: ENSFCAG00000004015 or ENSFCAG00000052529

3. Beta-Galactoside Alpha-2, 3-Sialyltransferase (HMR_0817), EC 2.4.99.4
   CMP-N-acetylneuraminate + GA1 => CMP + GM1b + H+  (cytosol)
   Genes: ENSFCAG00000011276 or ENSFCAG00000021902 or ENSFCAG00000030674

4. HMR 0822 (HMR_0822), EC 2.4.99.-
   CMP-N-acetylneuraminate + GM1b => CMP + GD1c + H+  (cytosol)
   Genes: ENSFCAG00000002786

5. HMR 0823 (HMR_0823), EC 2.4.99.-, 2.4.99.7
   CMP-N-acetylneuraminate + GM1b => CMP + GD1a + H+  (cytosol)
   Genes: ENSFCAG00000001491 or ENSFCAG00000014089 or ENSFCAG00000024573 or ENSFCAG00000028467

6. HMR_0838, EC 3.2.1.18
   GD1a + H2O => GM1 + N-acetylneuraminate  (cytosol)
   Genes: ENSFCAG00000004992 or ENSFCAG00000024446 or ENSFCAG00000033977 or ENSFCAG00000038619

7. Beta-Galactosidase (HMR_0830), EC 3.2.1.23
   GM1 + H2O => galactose + GM2  (cytosol)
   Genes: ENSFCAG00000009430 and ENSFCAG00000011248 and ENSFCAG00000028444

8. Beta-N-Acetylhexosaminidase (HMR_0828), EC 3.2.1.52
   GM2 + H2O => GM3 + N-acetylgalactosamine  (cytosol)
   Genes: ENSFCAG00000000987 or ENSFCAG00000018403 or ENSFCAG00000022167

9. Exo-Alpha-Sialidase (HMR_0825), EC 3.2.1.18
   GM3 + H2O => LacCer pool + N-acetylneuraminate  (cytosol)
   Genes: ENSFCAG00000004992 or ENSFCAG00000024446 or ENSFCAG00000033977 or ENSFCAG00000038619

10. Lactosylceramide Alpha-2, 3-Sialyltransferase (HMR_0824), EC 2.4.99.9
   CMP-N-acetylneuraminate + LacCer pool => CMP + GM3 + H+  (cytosol)
   Genes: ENSFCAG00000015447

11. (N-Acetylneuraminyl)-Galactosylglucosylceramide N-Acetylgalactosaminyltransferase (HMR_0827), EC 2.4.1.92
   GM3 + UDP-N-acetyl-D-galactosamine => GM2 + H+ + UDP  (cytosol)
   Genes: ENSFCAG00000002090

12. Ganglioside Galactosyltransferase (HMR_0829), EC 2.4.1.62
   GM2 + UDP-galactose => GM1 + H+ + UDP  (cytosol)
   Genes: ENSFCAG00000004015 or ENSFCAG00000052529

13. Beta-Galactoside Alpha-2, 3-Sialyltransferase (HMR_0837), EC 2.4.99.4
   CMP-N-acetylneuraminate + GM1 => CMP + GD1a + H+  (cytosol)
   Genes: ENSFCAG00000011276 or ENSFCAG00000021902 or ENSFCAG00000030674

14. HMR 0839 (HMR_0839), EC 2.4.99.-
   CMP-N-acetylneuraminate + GD1a => CMP + GT1a + H+  (cytosol)
   Genes: ENSFCAG00000002786

15. Alpha-N-Acetylneuraminate Alpha-2, 8-Sialyltransferase (HMR_0854), EC 2.4.99.8
   CMP-N-acetylneuraminate + GT1a => CMP + GQ1b + H+  (cytosol)
   Genes: ENSFCAG00000037857

16. Exo-Alpha-Sialidase (HMR_0847), EC 3.2.1.18
   GQ1b + H2O => GT1b + N-acetylneuraminate  (cytosol)
   Genes: ENSFCAG00000004992 or ENSFCAG00000024446 or ENSFCAG00000033977 or ENSFCAG00000038619

17. HMR_0845, EC 3.2.1.18
   GT1b + H2O => GD1b + N-acetylneuraminate  (cytosol)
   Genes: ENSFCAG00000004992 or ENSFCAG00000024446 or ENSFCAG00000033977 or ENSFCAG00000038619

18. Beta-Galactoside Alpha-2, 3-Sialyltransferase (HMR_0844), EC 2.4.99.4
   CMP-N-acetylneuraminate + GD1b => CMP + GT1b + H+  (cytosol)
   Genes: ENSFCAG00000011276 or ENSFCAG00000021902 or ENSFCAG00000030674

19. HMR 0846 (HMR_0846), EC 2.4.99.-
   CMP-N-acetylneuraminate + GT1b => CMP + GQ1b + H+  (cytosol)
   Genes: ENSFCAG00000002786

20. HMR 0848 (HMR_0848), EC 2.4.99.-
   CMP-N-acetylneuraminate + GT1b => CMP + GQ1balpha + H+  (cytosol)
   Genes: ENSFCAG00000001491

21. HMR_0840, EC 2.4.99.-
   CMP-N-acetylneuraminate + GD1a => CMP + GT1aalpha + H+  (cytosol)
   Genes: ENSFCAG00000001491

22. Alpha-N-Acetylneuraminate Alpha-2, 8-Sialyltransferase (HMR_0853), EC 2.4.99.8
   CMP-N-acetylneuraminate + GD1a => CMP + GT1b + H+  (cytosol)
   Genes: ENSFCAG00000037857

23. Alpha-N-Acetylneuraminate Alpha-2, 8-Sialyltransferase (HMR_0852), EC 2.4.99.8
   CMP-N-acetylneuraminate + GM1 => CMP + GD1b + H+  (cytosol)
   Genes: ENSFCAG00000037857

24. HMR_0850, EC 3.2.1.18
   GM2 + H2O => GA2 + N-acetylneuraminate  (cytosol)
   Genes: ENSFCAG00000004992 or ENSFCAG00000024446 or ENSFCAG00000033977 or ENSFCAG00000038619

25. Beta-N-Acetylhexosaminidase (HMR_0821), EC 3.2.1.52
   GA2 + H2O => LacCer pool + N-acetylgalactosamine  (cytosol)
   Genes: ENSFCAG00000000987 or ENSFCAG00000018403 or ENSFCAG00000022167

26. HMR_0928, EC 2.8.2.11
   LacCer pool + PAPS <=> lactosylceramide sulfate + PAP  (cytosol)
   Genes: ENSFCAG00000035367
   Evidence: PMID 1330860

27. Lactosylceramide Alpha-2, 3-Sialyltransferase (HMR_0849), EC 2.4.99.9
   CMP-N-acetylneuraminate + GA2 => CMP + GM2 + H+  (cytosol)
   Genes: ENSFCAG00000012068 or ENSFCAG00000015447

28. Alpha-N-Acetylneuraminate Alpha-2, 8-Sialyltransferase (HMR_0851), EC 2.4.99.8
   CMP-N-acetylneuraminate + GM2 => CMP + GD2 + H+  (cytosol)
   Genes: ENSFCAG00000037857

29. Ganglioside Galactosyltransferase (HMR_0843), EC 2.4.1.62
   GD2 + UDP-galactose => GD1b + H+ + UDP  (cytosol)
   Genes: ENSFCAG00000004015 or ENSFCAG00000052529

30. Alpha-N-Acetylneuraminate Alpha-2, 8-Sialyltransferase (HMR_0841), EC 2.4.99.8
   CMP-N-acetylneuraminate + GM3 => CMP + GD3 + H+  (cytosol)
   Genes: ENSFCAG00000037857

31. (N-Acetylneuraminyl)-Galactosylglucosylceramide N-Acetylgalactosaminyltransferase (HMR_0842), EC 2.4.1.92
   GD3 + UDP-N-acetyl-D-galactosamine => GD2 + H+ + UDP  (cytosol)
   Genes: ENSFCAG00000002090

32. Alpha-N-Acetylneuraminate Alpha-2, 8-Sialyltransferase (HMR_0855), EC 2.4.99.8, 2.4.99.-
   CMP-N-acetylneuraminate + GD3 => CMP + GT3 + H+  (cytosol)
   Genes: ENSFCAG00000002786 or ENSFCAG00000037857

33. HMR_0856, EC 2.4.1.92
   GT3 + UDP-N-acetyl-D-galactosamine => GT2 + H+ + UDP  (cytosol)
   Genes: ENSFCAG00000002090

34. HMR_0857, EC 2.4.1.62
   GT2 + UDP-galactose => GT1c + H+ + UDP  (cytosol)
   Genes: ENSFCAG00000004015 or ENSFCAG00000052529

35. HMR_0858
   CMP-N-acetylneuraminate + GT1c => CMP + GQ1c + H+  (cytosol)
   Genes: ENSFCAG00000012068

36. Beta-Galactosidase (HMR_0819), EC 3.2.1.23
   GA1 + H2O => GA2 + galactose  (cytosol)
   Genes: ENSFCAG00000009430 and ENSFCAG00000011248 and ENSFCAG00000028444

37. Lactosylceramide Alpha-2, 3-Sialyltransferase (HMR_0820), EC 2.4.99.9
   CMP-N-acetylneuraminate + GA1 => CMP + GM1 + H+  (cytosol)
   Genes: ENSFCAG00000015447

Genes: ENSFCAG00000002090, ENSFCAG00000004015, ENSFCAG00000052529, ENSFCAG00000011276, ENSFCAG00000021902, ENSFCAG00000030674, ENSFCAG00000009430, ENSFCAG00000011248, ENSFCAG00000028444, ENSFCAG00000015447, ENSFCAG00000000987, ENSFCAG00000018403, ENSFCAG00000022167, ENSFCAG00000002786, ENSFCAG00000001491, ENSFCAG00000014089, ENSFCAG00000024573, ENSFCAG00000028467, ENSFCAG00000004992, ENSFCAG00000024446, ENSFCAG00000033977, ENSFCAG00000038619, ENSFCAG00000037857, ENSFCAG00000012068, ENSFCAG00000035367